N(7)-methylguanine-tRNA biosynthesis in Junco hyemalis

Class: tRNA modification. Proteins placed by automatic annotation (unreviewed entries).

Other members. Genes: ENSJHYG00000013755.1 (A0A8C5JGG9)
